Organism: Elaeis guineensis
Source: MapMan bin assignment (PLAZA 5.0)

Genes assigned to this bin (2):
- p5.00_sc00011_p0107
- p5.00_sc00123_p0039

MapMan bin: Protein biosynthesis > ribosome biogenesis > rRNA biosynthesis > post-transcriptional rRNA modification > methylation > C/D small nucleolar ribonucleoprotein (snoRNP) rRNA methylation complex > component Snu13
Identifier: 17.1.1.2.1.5.4
Parent bin: Protein biosynthesis > ribosome biogenesis > rRNA biosynthesis > post-transcriptional rRNA modification > methylation > C/D small nucleolar ribonucleoprotein (snoRNP) rRNA methylation complex
